Pathway: Glyoxylate and dicarboxylate metabolism - Weissella soli
KEGG pathway wso00630
Organism: Weissella soli (Prokaryotes > Bacteria > Bacilli > Weissella)
The steps and any description are KEGG's general ones. This genome's genes are matched to them by orthology.
Only part of this genome's gene assignments is listed here.
Class: Metabolism > Carbohydrate metabolism

Reactions
  Glycolate + Oxygen <=> Glyoxylate + Hydrogen peroxide (R00475, EC 1.1.3.15). Catalysed by glycolate dehydrogenase FAD-linked subunit: glcD (WSWS_01595).
  Glycine => L-Serine. 5,10-Methylenetetrahydrofolate + Glycine + H2O <=> Tetrahydrofolate + L-Serine (R00945, EC 2.1.2.1). Catalysed by glycine hydroxymethyltransferase: glyA (WSWS_00054).
  Glycine => Ammonia. Glycine + Tetrahydrofolate + NAD+ <=> 5,10-Methylenetetrahydrofolate + Ammonia + CO2 + NADH + H+ (R01221, EC 1.4.1.27). Catalysed by dihydrolipoyl dehydrogenase: WSWS_00693.
  Oxalate => Oxalyl-CoA. ATP + Oxalate + CoA <=> AMP + Diphosphate + Oxalyl-CoA (R01558, EC 6.2.1.8). Catalysed by oxalate---CoA ligase: matB (WSWS_00742).
  Glycolate => Glyoxylate. Glycolate + Acceptor <=> Glyoxylate + Reduced acceptor (R00476, EC 1.1.99.14). Catalysed by glycolate dehydrogenase FAD-linked subunit: glcD.
  L-Glutamate => L-Glutamine. ATP + L-Glutamate + Ammonia <=> ADP + Orthophosphate + L-Glutamine (R00253, EC 6.3.1.2). Catalysed by glutamine synthetase: glnA (WSWS_01304).
